Organism: Luteimonas viscosa. Proteins placed by automatic annotation (unreviewed entries).

Sub-pathway: L-isoleucine from 2-oxobutanoate
Step 1 of 4: acetolactate synthase (EC 2.2.1.6). Genes: FZO89_06175 (A0A5D4XMF6)
  2 pyruvate + H(+) = (2S)-2-acetolactate + CO2 [RHEA:25249]
Step 2 of 4: ketol-acid reductoisomerase (NADP(+)) (EC 1.1.1.86); ketol-acid reductoisomerase [NAD(P)(+)] (EC 1.1.1.383). Genes: ilvC (FZO89_06170, A0A5D4XMH3)
  (2R)-2,3-dihydroxy-3-methylbutanoate + NADP(+) = (2S)-2-acetolactate + NADPH + H(+) [RHEA:22068]
  (2R,3R)-2,3-dihydroxy-3-methylpentanoate + NADP(+) = (S)-2-ethyl-2-hydroxy-3-oxobutanoate + NADPH + H(+) [RHEA:13493]
Step 3 of 4: dihydroxy-acid dehydratase (EC 4.2.1.9). Genes: ilvD (FZO89_06165, A0A5D4XMJ3)
  (2R,3R)-2,3-dihydroxy-3-methylpentanoate = (S)-3-methyl-2-oxopentanoate + H2O [RHEA:27694]
  (2R)-2,3-dihydroxy-3-methylbutanoate = 3-methyl-2-oxobutanoate + H2O [RHEA:24809]
Step 4 of 4: branched-chain-amino-acid transaminase (EC 2.6.1.42). Genes: ilvE (FZO89_05485, A0A5D4XM41)
  L-leucine + 2-oxoglutarate = 4-methyl-2-oxopentanoate + L-glutamate [RHEA:18321]
  L-isoleucine + 2-oxoglutarate = (S)-3-methyl-2-oxopentanoate + L-glutamate [RHEA:24801]
  L-valine + 2-oxoglutarate = 3-methyl-2-oxobutanoate + L-glutamate [RHEA:24813]

Pathway: L-isoleucine biosynthesis (amino-acid biosynthesis) in Luteimonas viscosa.
